Gut microbiome atlas model msp_0064: Nitrogen metabolism
Organism: unclassified Bacteroidales [Alistipes] sp. CAG:435 (metagenomic species pangenome msp_0064)
5 reactions.
The model file names no subsystems; reactions are grouped by the subsystem or pathway that their identifiers have in BiGG, VMH, KEGG or MetaCyc, so a group may be only a fragment of its pathway.

reaction | equation | compartment | EC | gene rule | PMID
rxn00102: Carbonic acid hydro-lyase | H+ + H2CO3 ⇌ H2O + CO2 | cytosol | 4.2.1.1 | - | -
rxn00109: Ammonia:(acceptor) oxidoreductase | NADH + 2 H+ + Hydroxylamine → H2O + NAD + NH3 | cytosol | 1.7.1.10, 1.7.99.1 | - | -
rxn01016: ATP:carbamate phosphotransferase | ADP + Carbamoylphosphate → ATP + H+ + Carbamate | cytosol | 2.7.2.2 | - | -
rxn00567: Ferrocytochrome-c:oxygen oxidoreductase | 2 H+ + Nitrite + Cytochrome c2+ → H2O + Cytochrome c3+ + NO | cytosol | 1.7.2.1 | - | -
rxn03978: ammonia:ferricytochrome-c oxidoreductase | 2 H2O + NH3 + 6 Cytochrome c3+ → 8 H+ + Nitrite + 6 Cytochrome c2+ | cytosol | 1.7.2.2 | - | -